A KEGG organism pathway
Organism: Gimesia maris (Prokaryotes > Bacteria > Planctomycetota > Gimesia)
Projected from a reference pathway through KEGG orthologs, so not all of it need apply to this organism.

Reaction sequence 1 (genes listed for only part of it)
Step 1: UDP-N-acetyl-alpha-D-glucosamine => UDP-3-O-(3-hydroxytetradecanoyl)-N-acetylglucosamine. (3R)-3-Hydroxytetradecanoyl-[acyl-carrier protein] + UDP-N-acetyl-alpha-D-glucosamine <=> Acyl-carrier protein + UDP-3-O-(3-hydroxytetradecanoyl)-N-acetylglucosamine (R04567, EC 2.3.1.129). Catalysed by UDP-N-acetylglucosamine acyltransferase: lpxA (GmarT_06210).
Step 2: UDP-3-O-(3-hydroxytetradecanoyl)-N-acetylglucosamine => UDP-3-O-(3-hydroxytetradecanoyl)-D-glucosamine. UDP-3-O-(3-hydroxytetradecanoyl)-N-acetylglucosamine + H2O <=> UDP-3-O-(3-hydroxytetradecanoyl)-D-glucosamine + Acetate (R04587, EC 3.5.1.108). Catalysed by UDP-3-O-[3-hydroxymyristoyl] N-acetylglucosamine deacetylase: lpxC (GmarT_06200).
Step 3: UDP-3-O-(3-hydroxytetradecanoyl)-D-glucosamine => UDP-2,3-bis(3-hydroxytetradecanoyl)glucosamine. UDP-3-O-(3-hydroxytetradecanoyl)-D-glucosamine + (3R)-3-Hydroxytetradecanoyl-[acyl-carrier protein] <=> UDP-2,3-bis(3-hydroxytetradecanoyl)glucosamine + Acyl-carrier protein (R04550, EC 2.3.1.191). Catalysed by UDP-3-O-[3-hydroxymyristoyl] glucosamine N-acyltransferase: lpxD (GmarT_11610).
Step 4: UDP-2,3-bis(3-hydroxytetradecanoyl)glucosamine => Lipid X. UDP-2,3-bis(3-hydroxytetradecanoyl)glucosamine + H2O <=> UMP + Lipid X (R04549, EC 3.6.1.54). Catalysed by UDP-2,3-diacylglucosamine hydrolase: GmarT_11600.
Step 5: UDP-2,3-bis(3-hydroxytetradecanoyl)glucosamine + Lipid X => Lipid A disaccharide. UDP-2,3-bis(3-hydroxytetradecanoyl)glucosamine + Lipid X <=> UDP + Lipid A disaccharide (R04606, EC 2.4.1.182). Catalysed by lipid-A-disaccharide synthase: GmarT_04460.
Step 6: Lipid A disaccharide => 2,3,2'3'-Tetrakis(3-hydroxytetradecanoyl)-D-glucosaminyl-1,6-beta-D-glucosamine 1,4'-bisphosphate. ATP + Lipid A disaccharide <=> ADP + 2,3,2'3'-Tetrakis(3-hydroxytetradecanoyl)-D-glucosaminyl-1,6-beta-D-glucosamine 1,4'-bisphosphate (R04657, EC 2.7.1.130). Catalysed by tetraacyldisaccharide 4'-kinase: lpxK (GmarT_04820).
Step 7: 2,3,2'3'-Tetrakis(3-hydroxytetradecanoyl)-D-glucosaminyl-1,6-beta-D-glucosamine 1,4'-bisphosphate => 3-Deoxy-D-manno-octulosonyl-lipid IV(A). 2,3,2'3'-Tetrakis(3-hydroxytetradecanoyl)-D-glucosaminyl-1,6-beta-D-glucosamine 1,4'-bisphosphate + CMP-3-deoxy-D-manno-octulosonate <=> 3-Deoxy-D-manno-octulosonyl-lipid IV(A) + CMP (R04658, EC 2.4.99.12). Catalysed by 3-deoxy-D-manno-octulosonic-acid transferase: waaA (GmarT_20740).
Step 8: 3-Deoxy-D-manno-octulosonyl-lipid IV(A) => KDO2-lipid IVA. 3-Deoxy-D-manno-octulosonyl-lipid IV(A) + CMP-3-deoxy-D-manno-octulosonate <=> KDO2-lipid IVA + CMP (R05074, EC 2.4.99.13). Catalysed by 3-deoxy-D-manno-octulosonic-acid transferase: waaA.
Step 9: KDO2-lipid IVA => Lauroyl-KDO2-lipid IV(A). Dodecanoyl-[acyl-carrier protein] + KDO2-lipid IVA <=> Lauroyl-KDO2-lipid IV(A) + Acyl-carrier protein (R05146, EC 2.3.1.241). Catalysed by Kdo2-lipid IVA lauroyltransferase/acyltransferase: htrB (GmarT_10160).
Step 10: Lauroyl-KDO2-lipid IV(A) => KDO2-lipid A. Reaction R05075. No gene is listed for this step.

Further reactions
- Octadecanoyl-[acyl-carrier protein] + H. pylori KDO2-lipid IVA <=> Stearoyl-KDO2-lipid IVA + Acyl-carrier protein (R12193, EC 2.3.1.-). Catalysed by Kdo2-lipid IVA lauroyltransferase/acyltransferase: htrB.
- 3-Deoxy-D-manno-octulosonyl-lipid IV(A) + CMP-3-deoxy-D-manno-octulosonate <=> Di[3-deoxy-D-manno-octulosonyl]-lipid IV(A) + CMP (R06285, EC 2.4.99.13). Catalysed by 3-deoxy-D-manno-octulosonic-acid transferase: waaA.

Other genes on the map
- rfaC (GmarT_25130): Lipopolysaccharide heptosyltransferase 1 [K02841; EC 2.4.99.23]
- rfaF (GmarT_06490): ADP-heptose--LPS heptosyltransferase 2 [K02843; EC 2.4.99.24]
- GmarT_17200: O-Antigen ligase [K02847; EC 2.4.99.26]

The pathway described above: Lipopolysaccharide biosynthesis - Gimesia maris
KEGG pathway gmr00540
Class: Metabolism > Glycan biosynthesis and metabolism
